Organism: Durio zibethinus
Source: MapMan bin assignment (PLAZA 5.0)

Large subunit (2):
Duzib170G0243, Duzib213G0488

Small subunit (3):
Duzib187G1293, Duzib187G0686, Duzib264G0672

MapMan bin: Nucleotide metabolism > pyrimidines > de novo biosynthesis > carbamoyl phosphate synthetase heterodimer
Identifier: 6.2.1.1
Parent bin: Nucleotide metabolism > pyrimidines > de novo biosynthesis
Child terms with annotated genes: Nucleotide metabolism > pyrimidines > de novo biosynthesis > carbamoyl phosphate synthetase heterodimer > large subunit (2); Nucleotide metabolism > pyrimidines > de novo biosynthesis > carbamoyl phosphate synthetase heterodimer > small subunit (3)
